Citrate cycle (TCA cycle) - Janthinobacterium svalbardensis
KEGG pathway jsv00020
Organism: Janthinobacterium svalbardensis (Prokaryotes > Bacteria > Betaproteobacteria > Janthinobacterium)
Genes are placed on KEGG's reference pathway by orthology. The organism may not use every step.
Class: Metabolism > Carbohydrate metabolism

## Citrate cycle (TCA cycle, Krebs cycle) (module M00009, complete in this genome)
1. Acetyl-CoA + Oxaloacetate <=> Citrate. Citrate + CoA <=> Acetyl-CoA + H2O + Oxaloacetate (R00351, EC 2.3.3.1, 2.3.3.5). Catalysed by citrate synthase: CNX70_15405, gltA (CNX70_21575); 2-methylcitrate synthase: CNX70_18825.
2. Citrate <=> Isocitrate. Citrate <=> cis-Aconitate + H2O (R01325, EC 4.2.1.3). Catalysed by aconitate hydratase: acnA (CNX70_21625). Then: Isocitrate <=> cis-Aconitate + H2O (R01900, EC 4.2.1.3). Catalysed by aconitate hydratase: acnA. Alternatively: Citrate <=> Isocitrate (R01324, EC 4.2.1.3). Catalysed by aconitate hydratase: acnA.
3. Isocitrate => 2-Oxoglutarate. Isocitrate + NADP+ <=> Oxalosuccinate + NADPH + H+ (R01899, EC 1.1.1.42). Catalysed by isocitrate dehydrogenase: CNX70_08735, CNX70_17380. Then: Oxalosuccinate <=> 2-Oxoglutarate + CO2 (R00268, EC 1.1.1.42). Catalysed by isocitrate dehydrogenase: CNX70_08735, CNX70_17380. Alternatively: Isocitrate + NADP+ <=> 2-Oxoglutarate + CO2 + NADPH + H+ (R00267, EC 1.1.1.42). Catalysed by isocitrate dehydrogenase: CNX70_08735, CNX70_17380.
4. 2-Oxoglutarate + Enzyme N6-(lipoyl)lysine => [Dihydrolipoyllysine-residue succinyltransferase] S-succinyldihydrolipoyllysine. 2-Oxoglutarate + Thiamin diphosphate <=> 3-Carboxy-1-hydroxypropyl-ThPP + CO2 (R00621, EC 1.2.4.2). Catalysed by 2-oxoglutarate dehydrogenase E1 component: CNX70_21550. Then: 3-Carboxy-1-hydroxypropyl-ThPP + Enzyme N6-(lipoyl)lysine <=> [Dihydrolipoyllysine-residue succinyltransferase] S-succinyldihydrolipoyllysine + Thiamin diphosphate (R03316, EC 1.2.4.2). Catalysed by 2-oxoglutarate dehydrogenase E1 component: CNX70_21550. Alternatively: 2-Oxoglutarate + Enzyme N6-(lipoyl)lysine <=> [Dihydrolipoyllysine-residue succinyltransferase] S-succinyldihydrolipoyllysine + CO2 (R01700, EC 1.2.4.2). Catalysed by 2-oxoglutarate dehydrogenase E1 component: CNX70_21550.
5. [Dihydrolipoyllysine-residue succinyltransferase] S-succinyldihydrolipoyllysine <=> Succinyl-CoA + Enzyme N6-(dihydrolipoyl)lysine. Succinyl-CoA + Enzyme N6-(dihydrolipoyl)lysine <=> CoA + [Dihydrolipoyllysine-residue succinyltransferase] S-succinyldihydrolipoyllysine (R02570, EC 2.3.1.61). Catalysed by 2-oxoglutarate dehydrogenase E2 component (dihydrolipoamide succinyltransferase): CNX70_21545.
6. Enzyme N6-(dihydrolipoyl)lysine <=> Enzyme N6-(lipoyl)lysine. Enzyme N6-(dihydrolipoyl)lysine + NAD+ <=> Enzyme N6-(lipoyl)lysine + NADH + H+ (R07618, EC 1.8.1.4). Catalysed by dihydrolipoyl dehydrogenase: CNX70_00495, lpdA (CNX70_21535), lpdA (CNX70_24005).
7. Succinyl-CoA <=> Succinate. ATP + Succinate + CoA <=> ADP + Orthophosphate + Succinyl-CoA (R00405, EC 6.2.1.5). Catalysed by succinyl-CoA synthetase alpha subunit: CNX70_26540; succinyl-CoA synthetase beta subunit: CNX70_26545. Alternatively: Succinyl-CoA + Acetate <=> Acetyl-CoA + Succinate (R10343, EC 2.8.3.18). Catalysed by succinyl-CoA:acetate CoA-transferase: CNX70_21650.
8. Succinate <=> Fumarate. Quinone + Succinate <=> Hydroquinone + Fumarate (R02164, EC 1.3.5.1). Catalysed by succinate dehydrogenase flavoprotein subunit: CNX70_21590; succinate dehydrogenase iron-sulfur subunit: sdhB (CNX70_21585); succinate dehydrogenase cytochrome b subunit: sdhC (CNX70_21600); succinate dehydrogenase membrane anchor subunit: sdhD (CNX70_21595).
9. Fumarate <=> (S)-Malate. (S)-Malate <=> Fumarate + H2O (R01082, EC 4.2.1.2). Catalysed by fumarate hydratase, class I: CNX70_06955; fumarate hydratase, class II: fumC (CNX70_07625).
10. (S)-Malate => Oxaloacetate. (S)-Malate + NAD+ <=> Oxaloacetate + NADH + H+ (R00342, EC 1.1.1.37). Catalysed by malate dehydrogenase: CNX70_21610. Alternatively: (S)-Malate + Quinone <=> Oxaloacetate + Hydroquinone (R00361, EC 1.1.5.4). Catalysed by malate dehydrogenase (quinone): mqo (CNX70_25600).

## Pyruvate oxidation, pyruvate => acetyl-CoA (module M00307, complete in this genome)
1. Pyruvate + Thiamin diphosphate => 2-(alpha-Hydroxyethyl)thiamine diphosphate. Pyruvate + Thiamin diphosphate <=> 2-(alpha-Hydroxyethyl)thiamine diphosphate + CO2 (R00014, EC 1.2.4.1). Catalysed by pyruvate dehydrogenase E1 component: aceE (CNX70_18295), aceE (CNX70_24015).
2. 2-(alpha-Hydroxyethyl)thiamine diphosphate + Enzyme N6-(lipoyl)lysine <=> [Dihydrolipoyllysine-residue acetyltransferase] S-acetyldihydrolipoyllysine + Thiamin diphosphate (R03270, EC 1.2.4.1). Catalysed by pyruvate dehydrogenase E1 component: aceE.
3. [Dihydrolipoyllysine-residue acetyltransferase] S-acetyldihydrolipoyllysine <=> Acetyl-CoA + Enzyme N6-(dihydrolipoyl)lysine. Acetyl-CoA + Enzyme N6-(dihydrolipoyl)lysine <=> CoA + [Dihydrolipoyllysine-residue acetyltransferase] S-acetyldihydrolipoyllysine (R02569, EC 2.3.1.12). Catalysed by pyruvate dehydrogenase E2 component (dihydrolipoyllysine-residue acetyltransferase): aceF (CNX70_24010).
- Alternative to steps 1-3: Pyruvate => Acetyl-CoA. Pyruvate + CoA + NAD+ <=> Acetyl-CoA + CO2 + NADH + H+ (R00209, EC 1.2.1.104). Catalysed by pyruvate dehydrogenase E1 component: aceE; dihydrolipoyl dehydrogenase: CNX70_00495, lpdA; pyruvate dehydrogenase E2 component (dihydrolipoyllysine-residue acetyltransferase): aceF.
4. Enzyme N6-(dihydrolipoyl)lysine <=> Enzyme N6-(lipoyl)lysine. Reaction R07618 (CNX70_00495, lpdA), as in step 6 of module M00009.

## Further reactions
- Oxaloacetate => Phosphoenolpyruvate. GTP + Oxaloacetate <=> GDP + Phosphoenolpyruvate + CO2 (R00431, EC 4.1.1.32). Catalysed by phosphoenolpyruvate carboxykinase (GTP): CNX70_00285.
- Oxaloacetate => Phosphoenolpyruvate. ITP + Oxaloacetate <=> IDP + Phosphoenolpyruvate + CO2 (R00726, EC 4.1.1.32). Catalysed by phosphoenolpyruvate carboxykinase (GTP): CNX70_00285.

## Modules complete in this genome
- Citrate cycle, first carbon oxidation, oxaloacetate => 2-oxoglutarate (M00010)
- Citrate cycle, second carbon oxidation, 2-oxoglutarate => oxaloacetate (M00011)
- Gluconeogenesis, oxaloacetate => fructose-6P (M00003)
- Citrate cycle (TCA cycle, Krebs cycle) (M00009)
- Pyruvate oxidation, pyruvate => acetyl-CoA (M00307)
- Methylcitrate cycle (M00982)
